Organism: Parapedobacter composti. Proteins placed by automatic annotation (unreviewed entries).

Member: D-alanine--D-alanine ligase (EC 6.3.2.4). Genes: ddl (SAMN05421747_106103, A0A1I1HJP1), ddl (SAMN05421747_11819, A0A1I1L265)
  2 D-alanine + ATP = D-alanyl-D-alanine + ADP + phosphate + H(+) [RHEA:11224]
Member: UDP-N-acetylmuramate dehydrogenase (EC 1.3.1.98). Genes: murB (SAMN05421747_13011, A0A1I1MFB5)
  UDP-N-acetyl-alpha-D-muramate + NADP(+) = UDP-N-acetyl-3-O-(1-carboxyvinyl)-alpha-D-glucosamine + NADPH + H(+) [RHEA:12248]
Member: glutamate racemase (EC 5.1.1.3). Genes: murI (SAMN05421747_11220, A0A1I1JGP8)
  L-glutamate = D-glutamate [RHEA:12813]
Member: UDP-N-acetylmuramoyl-L-alanine--D-glutamate ligase (EC 6.3.2.9). Genes: murD (SAMN05421747_105134, A0A1I1GXL9)
  UDP-N-acetyl-alpha-D-muramoyl-L-alanine + D-glutamate + ATP = UDP-N-acetyl-alpha-D-muramoyl-L-alanyl-D-glutamate + ADP + phosphate + H(+) [RHEA:16429]
Member: UDP-N-acetylglucosamine 1-carboxyvinyltransferase (EC 2.5.1.7). Genes: murA (SAMN05421747_11425, A0A1I1K0Y0)
  phosphoenolpyruvate + UDP-N-acetyl-alpha-D-glucosamine = UDP-N-acetyl-3-O-(1-carboxyvinyl)-alpha-D-glucosamine + phosphate [RHEA:18681]
Member: UDP-N-acetylmuramate--L-alanine ligase (EC 6.3.2.8). Genes: murC (SAMN05421747_105131, A0A1I1GWE1)
  UDP-N-acetyl-alpha-D-muramate + L-alanine + ATP = UDP-N-acetyl-alpha-D-muramoyl-L-alanine + ADP + phosphate + H(+) [RHEA:23372]
Member: UDP-N-acetylmuramoyl-L-alanyl-D-glutamate--2,6-diaminopimelate ligase (EC 6.3.2.13). Genes: murE (SAMN05421747_105136, A0A1I1GX62)
  UDP-N-acetyl-alpha-D-muramoyl-L-alanyl-D-glutamate + meso-2,6-diaminopimelate + ATP = UDP-N-acetyl-alpha-D-muramoyl-L-alanyl-gamma-D-glutamyl-meso-2,6-diaminopimelate + ADP + phosphate + H(+) [RHEA:23676]
Member: peptidoglycan glycosyltransferase (EC 2.4.99.28). Genes: mtgA (SAMN05421747_101391, A0A1I1E927)
  [GlcNAc-(1->4)-Mur2Ac(oyl-L-Ala-gamma-D-Glu-L-Lys-D-Ala-D-Ala)](n)-di-trans,octa-cis-undecaprenyl diphosphate + beta-D-GlcNAc-(1->4)-Mur2Ac(oyl-L-Ala-gamma-D-Glu-L-Lys-D-Ala-D-Ala)-di-trans,octa-cis-undecaprenyl diphosphate = [GlcNAc-(1->4)-Mur2Ac(oyl-L-Ala-gamma-D-Glu-L-Lys-D-Ala-D-Ala)](n+1)-di-trans,octa-cis-undecaprenyl diphosphate + di-trans,octa-cis-undecaprenyl diphosphate + H(+) [RHEA:23708]
Member: UDP-N-acetylmuramoyl-tripeptide--D-alanyl-D-alanine ligase (EC 6.3.2.10). Genes: murF (SAMN05421747_115108, A0A1I1KM10)
  D-alanyl-D-alanine + UDP-N-acetyl-alpha-D-muramoyl-L-alanyl-gamma-D-glutamyl-meso-2,6-diaminopimelate + ATP = UDP-N-acetyl-alpha-D-muramoyl-L-alanyl-gamma-D-glutamyl-meso-2,6-diaminopimeloyl-D-alanyl-D-alanine + ADP + phosphate + H(+) [RHEA:28374]
Member: phospho-N-acetylmuramoyl-pentapeptide-transferase (EC 2.7.8.13). Genes: mraY (SAMN05421747_105135, A0A1I1GWM0)
  UDP-N-acetyl-alpha-D-muramoyl-L-alanyl-gamma-D-glutamyl-meso-2,6-diaminopimeloyl-D-alanyl-D-alanine + di-trans,octa-cis-undecaprenyl phosphate = di-trans,octa-cis-undecaprenyl diphospho-N-acetyl-alpha-D-muramoyl-L-alanyl-D-glutamyl-meso-2,6-diaminopimeloyl-D-alanyl-D-alanine + UMP [RHEA:28386]
Member: undecaprenyldiphospho-muramoylpentapeptide beta-N-acetylglucosaminyltransferase (EC 2.4.1.227). Genes: murG (SAMN05421747_105132, A0A1I1GWI1)
  di-trans,octa-cis-undecaprenyl diphospho-N-acetyl-alpha-D-muramoyl-L-alanyl-D-glutamyl-meso-2,6-diaminopimeloyl-D-alanyl-D-alanine + UDP-N-acetyl-alpha-D-glucosamine = di-trans,octa-cis-undecaprenyl diphospho-[N-acetyl-alpha-D-glucosaminyl-(1->4)]-N-acetyl-alpha-D-muramoyl-L-alanyl-D-glutamyl-meso-2,6-diaminopimeloyl-D-alanyl-D-alanine + UDP + H(+) [RHEA:31227]
Other members. Genes: SAMN05421747_11032 (A0A1I1IYD1)

Pathway: peptidoglycan biosynthesis (cell wall biogenesis) in Parapedobacter composti.
